# Fatty acid biosynthesis - Yersinia ruckeri YRB
KEGG pathway yru00061
Organism: Yersinia ruckeri YRB (Prokaryotes > Bacteria > Enterobacteria > Yersinia)
Genes are placed on KEGG's reference pathway by orthology. The organism may not use every step.
Class: Metabolism > Lipid metabolism

Fatty acid biosynthesis, elongation (module M00083, complete in this genome):
1) Acetyl-[acyl-carrier protein] + Malonyl-[acyl-carrier protein] => Acetoacetyl-[acp]. Acetyl-[acyl-carrier protein] + Malonyl-[acyl-carrier protein] <=> Acetoacetyl-[acp] + CO2 + Acyl-carrier protein (R04355, EC 2.3.1.179, 2.3.1.41). Catalysed by 3-oxoacyl-[acyl-carrier-protein] synthase I: fabB (BD65_890); 3-oxoacyl-[acyl-carrier-protein] synthase II: fabF (BD65_59).
2) Acetoacetyl-[acp] <=> (3R)-3-Hydroxybutanoyl-[acyl-carrier protein]. (3R)-3-Hydroxybutanoyl-[acyl-carrier protein] + NADP+ <=> Acetoacetyl-[acp] + NADPH + H+ (R04533, EC 1.1.1.100). Catalysed by 3-oxoacyl-[acyl-carrier protein] reductase: fabG (BD65_57).
3) (3R)-3-Hydroxybutanoyl-[acyl-carrier protein] <=> But-2-enoyl-[acyl-carrier protein]. (3R)-3-Hydroxybutanoyl-[acyl-carrier protein] <=> But-2-enoyl-[acyl-carrier protein] + H2O (R04428, EC 4.2.1.59). Catalysed by 3-hydroxyacyl-[acyl-carrier protein] dehydratase / trans-2-decenoyl-[acyl-carrier protein] isomerase: fabA (BD65_11); 3-hydroxyacyl-[acyl-carrier-protein] dehydratase: fabZ (BD65_1184).
4) But-2-enoyl-[acyl-carrier protein] <=> Butyryl-[acp]. Butyryl-[acp] + NAD+ <=> But-2-enoyl-[acyl-carrier protein] + NADH + H+ (R04429, EC 1.3.1.9). Catalysed by enoyl-[acyl-carrier protein] reductase I: fabI (BD65_415). Alternatively: Butyryl-[acp] + NADP+ <=> But-2-enoyl-[acyl-carrier protein] + NADPH + H+ (R04430, EC 1.3.1.10). Catalysed by enoyl-[acyl-carrier protein] reductase I: fabI.
5) Butyryl-[acp] + Malonyl-[acyl-carrier protein] => 3-Oxohexanoyl-[acp]. Butyryl-[acp] + Malonyl-[acyl-carrier protein] <=> 3-Oxohexanoyl-[acp] + CO2 + Acyl-carrier protein (R04952, EC 2.3.1.179, 2.3.1.41). Catalysed by 3-oxoacyl-[acyl-carrier-protein] synthase I: fabB; 3-oxoacyl-[acyl-carrier-protein] synthase II: fabF.
6) 3-Oxohexanoyl-[acp] <=> (3R)-3-Hydroxyhexanoyl-[acyl-carrier protein]. (3R)-3-Hydroxyhexanoyl-[acyl-carrier protein] + NADP+ <=> 3-Oxohexanoyl-[acp] + NADPH + H+ (R04953, EC 1.1.1.100). Catalysed by 3-oxoacyl-[acyl-carrier protein] reductase: fabG.
7) (3R)-3-Hydroxyhexanoyl-[acyl-carrier protein] <=> trans-Hex-2-enoyl-[acp]. (3R)-3-Hydroxyhexanoyl-[acyl-carrier protein] <=> trans-Hex-2-enoyl-[acp] + H2O (R04954, EC 4.2.1.59). Catalysed by 3-hydroxyacyl-[acyl-carrier protein] dehydratase / trans-2-decenoyl-[acyl-carrier protein] isomerase: fabA; 3-hydroxyacyl-[acyl-carrier-protein] dehydratase: fabZ.
8) trans-Hex-2-enoyl-[acp] <=> Hexanoyl-[acp]. Hexanoyl-[acp] + NAD+ <=> trans-Hex-2-enoyl-[acp] + NADH + H+ (R04955, EC 1.3.1.9). Catalysed by enoyl-[acyl-carrier protein] reductase I: fabI. Alternatively: Hexanoyl-[acp] + NADP+ <=> trans-Hex-2-enoyl-[acp] + NADPH + H+ (R04956, EC 1.3.1.10). Catalysed by enoyl-[acyl-carrier protein] reductase I: fabI.
9) Hexanoyl-[acp] + Malonyl-[acyl-carrier protein] => 3-Oxooctanoyl-[acp]. Hexanoyl-[acp] + Malonyl-[acyl-carrier protein] <=> 3-Oxooctanoyl-[acp] + CO2 + Acyl-carrier protein (R04957, EC 2.3.1.179, 2.3.1.41). Catalysed by 3-oxoacyl-[acyl-carrier-protein] synthase I: fabB; 3-oxoacyl-[acyl-carrier-protein] synthase II: fabF.
10) 3-Oxooctanoyl-[acp] <=> (3R)-3-Hydroxyoctanoyl-[acyl-carrier protein]. (3R)-3-Hydroxyoctanoyl-[acyl-carrier protein] + NADP+ <=> 3-Oxooctanoyl-[acp] + NADPH + H+ (R04536, EC 1.1.1.100). Catalysed by 3-oxoacyl-[acyl-carrier protein] reductase: fabG.
11) (3R)-3-Hydroxyoctanoyl-[acyl-carrier protein] <=> trans-Oct-2-enoyl-[acp]. (3R)-3-Hydroxyoctanoyl-[acyl-carrier protein] <=> trans-Oct-2-enoyl-[acp] + H2O (R04537, EC 4.2.1.59). Catalysed by 3-hydroxyacyl-[acyl-carrier protein] dehydratase / trans-2-decenoyl-[acyl-carrier protein] isomerase: fabA; 3-hydroxyacyl-[acyl-carrier-protein] dehydratase: fabZ.
12) trans-Oct-2-enoyl-[acp] <=> Octanoyl-[acp]. Octanoyl-[acp] + NAD+ <=> trans-Oct-2-enoyl-[acp] + NADH + H+ (R04958, EC 1.3.1.9). Catalysed by enoyl-[acyl-carrier protein] reductase I: fabI. Alternatively: Octanoyl-[acp] + NADP+ <=> trans-Oct-2-enoyl-[acp] + NADPH + H+ (R04959, EC 1.3.1.10). Catalysed by enoyl-[acyl-carrier protein] reductase I: fabI.
13) Octanoyl-[acp] + Malonyl-[acyl-carrier protein] => 3-Oxodecanoyl-[acp]. Octanoyl-[acp] + Malonyl-[acyl-carrier protein] <=> 3-Oxodecanoyl-[acp] + CO2 + Acyl-carrier protein (R04960, EC 2.3.1.179, 2.3.1.41). Catalysed by 3-oxoacyl-[acyl-carrier-protein] synthase I: fabB; 3-oxoacyl-[acyl-carrier-protein] synthase II: fabF.
14) 3-Oxodecanoyl-[acp] <=> (3R)-3-Hydroxydecanoyl-[acyl-carrier protein]. (3R)-3-Hydroxydecanoyl-[acyl-carrier protein] + NADP+ <=> 3-Oxodecanoyl-[acp] + NADPH (R04534, EC 1.1.1.100). Catalysed by 3-oxoacyl-[acyl-carrier protein] reductase: fabG.
15) (3R)-3-Hydroxydecanoyl-[acyl-carrier protein] <=> trans-Dec-2-enoyl-[acp]. (3R)-3-Hydroxydecanoyl-[acyl-carrier protein] <=> trans-Dec-2-enoyl-[acp] + H2O (R04535, EC 4.2.1.59). Catalysed by 3-hydroxyacyl-[acyl-carrier protein] dehydratase / trans-2-decenoyl-[acyl-carrier protein] isomerase: fabA; 3-hydroxyacyl-[acyl-carrier-protein] dehydratase: fabZ.
16) trans-Dec-2-enoyl-[acp] <=> Decanoyl-[acp]. Decanoyl-[acp] + NAD+ <=> trans-Dec-2-enoyl-[acp] + NADH + H+ (R04961, EC 1.3.1.9). Catalysed by enoyl-[acyl-carrier protein] reductase I: fabI. Alternatively: Decanoyl-[acp] + NADP+ <=> trans-Dec-2-enoyl-[acp] + NADPH + H+ (R04962, EC 1.3.1.10). Catalysed by enoyl-[acyl-carrier protein] reductase I: fabI.
17) Decanoyl-[acp] + Malonyl-[acyl-carrier protein] => 3-Oxododecanoyl-[acp]. Decanoyl-[acp] + Malonyl-[acyl-carrier protein] <=> 3-Oxododecanoyl-[acp] + CO2 + Acyl-carrier protein (R04963, EC 2.3.1.179, 2.3.1.41). Catalysed by 3-oxoacyl-[acyl-carrier-protein] synthase I: fabB; 3-oxoacyl-[acyl-carrier-protein] synthase II: fabF.
18) 3-Oxododecanoyl-[acp] <=> (3R)-3-Hydroxydodecanoyl-[acyl-carrier protein]. (3R)-3-Hydroxydodecanoyl-[acyl-carrier protein] + NADP+ <=> 3-Oxododecanoyl-[acp] + NADPH + H+ (R04964, EC 1.1.1.100). Catalysed by 3-oxoacyl-[acyl-carrier protein] reductase: fabG.
19) (3R)-3-Hydroxydodecanoyl-[acyl-carrier protein] <=> trans-Dodec-2-enoyl-[acp]. (3R)-3-Hydroxydodecanoyl-[acyl-carrier protein] <=> trans-Dodec-2-enoyl-[acp] + H2O (R04965, EC 4.2.1.59). Catalysed by 3-hydroxyacyl-[acyl-carrier protein] dehydratase / trans-2-decenoyl-[acyl-carrier protein] isomerase: fabA; 3-hydroxyacyl-[acyl-carrier-protein] dehydratase: fabZ.
20) trans-Dodec-2-enoyl-[acp] <=> Dodecanoyl-[acyl-carrier protein]. Dodecanoyl-[acyl-carrier protein] + NAD+ <=> trans-Dodec-2-enoyl-[acp] + NADH + H+ (R04724, EC 1.3.1.9). Catalysed by enoyl-[acyl-carrier protein] reductase I: fabI. Alternatively: Dodecanoyl-[acyl-carrier protein] + NADP+ <=> trans-Dodec-2-enoyl-[acp] + NADPH + H+ (R04725, EC 1.3.1.10). Catalysed by enoyl-[acyl-carrier protein] reductase I: fabI.
21) Dodecanoyl-[acyl-carrier protein] + Malonyl-[acyl-carrier protein] => 3-Oxotetradecanoyl-[acp]. Dodecanoyl-[acyl-carrier protein] + Malonyl-[acyl-carrier protein] <=> 3-Oxotetradecanoyl-[acp] + CO2 + Acyl-carrier protein (R04726, EC 2.3.1.179, 2.3.1.41). Catalysed by 3-oxoacyl-[acyl-carrier-protein] synthase I: fabB; 3-oxoacyl-[acyl-carrier-protein] synthase II: fabF.
22) 3-Oxotetradecanoyl-[acp] <=> (3R)-3-Hydroxytetradecanoyl-[acyl-carrier protein]. (3R)-3-Hydroxytetradecanoyl-[acyl-carrier protein] + NADP+ <=> 3-Oxotetradecanoyl-[acp] + NADPH + H+ (R04566, EC 1.1.1.100). Catalysed by 3-oxoacyl-[acyl-carrier protein] reductase: fabG.
23) (3R)-3-Hydroxytetradecanoyl-[acyl-carrier protein] <=> trans-Tetradec-2-enoyl-[acp]. (3R)-3-Hydroxytetradecanoyl-[acyl-carrier protein] <=> trans-Tetradec-2-enoyl-[acp] + H2O (R04568, EC 4.2.1.59). Catalysed by 3-hydroxyacyl-[acyl-carrier protein] dehydratase / trans-2-decenoyl-[acyl-carrier protein] isomerase: fabA; 3-hydroxyacyl-[acyl-carrier-protein] dehydratase: fabZ.
24) trans-Tetradec-2-enoyl-[acp] <=> Tetradecanoyl-[acp]. Tetradecanoyl-[acp] + NAD+ <=> trans-Tetradec-2-enoyl-[acp] + NADH + H+ (R04966, EC 1.3.1.9). Catalysed by enoyl-[acyl-carrier protein] reductase I: fabI. Alternatively: Tetradecanoyl-[acp] + NADP+ <=> trans-Tetradec-2-enoyl-[acp] + NADPH + H+ (R04967, EC 1.3.1.10). Catalysed by enoyl-[acyl-carrier protein] reductase I: fabI.
25) Tetradecanoyl-[acp] + Malonyl-[acyl-carrier protein] => 3-Oxohexadecanoyl-[acp]. Tetradecanoyl-[acp] + Malonyl-[acyl-carrier protein] <=> 3-Oxohexadecanoyl-[acp] + CO2 + Acyl-carrier protein (R04968, EC 2.3.1.179, 2.3.1.41). Catalysed by 3-oxoacyl-[acyl-carrier-protein] synthase I: fabB; 3-oxoacyl-[acyl-carrier-protein] synthase II: fabF.
26) 3-Oxohexadecanoyl-[acp] <=> (3R)-3-Hydroxypalmitoyl-[acyl-carrier protein]. (3R)-3-Hydroxypalmitoyl-[acyl-carrier protein] + NADP+ <=> 3-Oxohexadecanoyl-[acp] + NADPH + H+ (R04543, EC 1.1.1.100). Catalysed by 3-oxoacyl-[acyl-carrier protein] reductase: fabG.
27) (3R)-3-Hydroxypalmitoyl-[acyl-carrier protein] <=> trans-Hexadec-2-enoyl-[acp]. (3R)-3-Hydroxypalmitoyl-[acyl-carrier protein] <=> trans-Hexadec-2-enoyl-[acp] + H2O (R04544, EC 4.2.1.59). Catalysed by 3-hydroxyacyl-[acyl-carrier protein] dehydratase / trans-2-decenoyl-[acyl-carrier protein] isomerase: fabA; 3-hydroxyacyl-[acyl-carrier-protein] dehydratase: fabZ.
28) trans-Hexadec-2-enoyl-[acp] <=> Hexadecanoyl-[acp]. Hexadecanoyl-[acp] + NAD+ <=> trans-Hexadec-2-enoyl-[acp] + NADH + H+ (R04969, EC 1.3.1.9). Catalysed by enoyl-[acyl-carrier protein] reductase I: fabI. Alternatively: Hexadecanoyl-[acp] + NADP+ <=> trans-Hexadec-2-enoyl-[acp] + NADPH + H+ (R04970, EC 1.3.1.10). Catalysed by enoyl-[acyl-carrier protein] reductase I: fabI.

Fatty acid biosynthesis, initiation (module M00082, complete in this genome):
1) Acetyl-CoA <=> Malonyl-CoA. ATP + Acetyl-CoA + HCO3- <=> ADP + Orthophosphate + Malonyl-CoA (R00742, EC 6.4.1.2). Catalysed by acetyl-CoA carboxylase, biotin carboxylase subunit: accC (BD65_1555); acetyl-CoA carboxylase carboxyl transferase subunit alpha: accA (BD65_1179); acetyl-CoA carboxylase carboxyl transferase subunit beta: accD (BD65_875); acetyl-CoA carboxylase biotin carboxyl carrier protein: accB (BD65_1554).
2) Malonyl-CoA => Malonyl-[acyl-carrier protein]. Malonyl-CoA + Acyl-carrier protein <=> CoA + Malonyl-[acyl-carrier protein] (R01626, EC 2.3.1.39). Catalysed by [acyl-carrier-protein] S-malonyltransferase: fabD (BD65_56).
3) From the substrate of step 1: Acetyl-CoA => Acetyl-[acyl-carrier protein]. Reaction R01624. No gene is listed for this step.
4) Acetyl-[acyl-carrier protein] + Malonyl-[acyl-carrier protein] => Acetoacetyl-[acp]. Reaction R04355 (fabB, fabF), as in step 1 of module M00083.
* Alternative to steps 3-4: Acetyl-CoA + Malonyl-[acyl-carrier protein] => Acetoacetyl-[acp]. Acetyl-CoA + Malonyl-[acyl-carrier protein] <=> Acetoacetyl-[acp] + CoA + CO2 (R10707, EC 2.3.1.180). Catalysed by 3-oxoacyl-[acyl-carrier-protein] synthase III: fabH (BD65_55).

Further reactions:
* Hexadecanoic acid => Palmitoyl-CoA. ATP + Hexadecanoic acid + CoA <=> AMP + Palmitoyl-CoA + Diphosphate (R01280, EC 6.2.1.3). Catalysed by long-chain-fatty-acid---CoA ligase: BD65_200, BD65_2542.
* Acyl-[acyl-carrier protein] + Malonyl-[acyl-carrier protein] => 3-Oxoacyl-[acyl-carrier protein]. Acyl-[acyl-carrier protein] + Malonyl-[acyl-carrier protein] <=> 3-Oxoacyl-[acyl-carrier protein] + CO2 + Acyl-carrier protein (R02768, EC 2.3.1.179, 2.3.1.41). Catalysed by 3-oxoacyl-[acyl-carrier-protein] synthase I: fabB; 3-oxoacyl-[acyl-carrier-protein] synthase II: fabF.
* 3-Oxoacyl-[acyl-carrier protein] <=> (3R)-3-Hydroxyacyl-[acyl-carrier protein]. (3R)-3-Hydroxyacyl-[acyl-carrier protein] + NADP+ <=> 3-Oxoacyl-[acyl-carrier protein] + NADPH + H+ (R02767, EC 1.1.1.100). Catalysed by 3-oxoacyl-[acyl-carrier protein] reductase: fabG.
* (3R)-3-Hydroxyacyl-[acyl-carrier protein] <=> trans-2,3-Dehydroacyl-[acyl-carrier protein]. (3R)-3-Hydroxyacyl-[acyl-carrier protein] <=> trans-2,3-Dehydroacyl-[acyl-carrier protein] + H2O (R10208, EC 4.2.1.59). Catalysed by 3-hydroxyacyl-[acyl-carrier protein] dehydratase / trans-2-decenoyl-[acyl-carrier protein] isomerase: fabA; 3-hydroxyacyl-[acyl-carrier-protein] dehydratase: fabZ.
* trans-2,3-Dehydroacyl-[acyl-carrier protein] <=> Acyl-[acyl-carrier protein]. Acyl-[acyl-carrier protein] + NAD+ <=> trans-2,3-Dehydroacyl-[acyl-carrier protein] + NADH + H+ (R01403, EC 1.3.1.9). Catalysed by enoyl-[acyl-carrier protein] reductase I: fabI.
* trans-2,3-Dehydroacyl-[acyl-carrier protein] <=> Acyl-[acyl-carrier protein]. Acyl-[acyl-carrier protein] + NADP+ <=> trans-2,3-Dehydroacyl-[acyl-carrier protein] + NADPH + H+ (R01404, EC 1.3.1.10). Catalysed by enoyl-[acyl-carrier protein] reductase I: fabI.
* Hexadecanoyl-[acp] + Malonyl-[acyl-carrier protein] => 3-Oxostearoyl-[acp]. Hexadecanoyl-[acp] + Malonyl-[acyl-carrier protein] <=> 3-Oxostearoyl-[acp] + Acyl-carrier protein + CO2 (R07762, EC 2.3.1.179, 2.3.1.41). Catalysed by 3-oxoacyl-[acyl-carrier-protein] synthase I: fabB; 3-oxoacyl-[acyl-carrier-protein] synthase II: fabF.
* 3-Oxostearoyl-[acp] <=> (3R)-3-Hydroxyoctadecanoyl-[acyl-carrier protein]. 3-Oxostearoyl-[acp] + NADPH + H+ <=> (3R)-3-Hydroxyoctadecanoyl-[acyl-carrier protein] + NADP+ (R07763, EC 1.1.1.100). Catalysed by 3-oxoacyl-[acyl-carrier protein] reductase: fabG.
* (3R)-3-Hydroxyoctadecanoyl-[acyl-carrier protein] <=> (2E)-Octadecenoyl-[acp]. (3R)-3-Hydroxyoctadecanoyl-[acyl-carrier protein] <=> (2E)-Octadecenoyl-[acp] + H2O (R07764, EC 2.3.1.-, 4.2.1.-). Catalysed by 3-hydroxyacyl-[acyl-carrier-protein] dehydratase: fabZ.
* (2E)-Octadecenoyl-[acp] <=> Octadecanoyl-[acyl-carrier protein]. (2E)-Octadecenoyl-[acp] + NADH + H+ <=> Octadecanoyl-[acyl-carrier protein] + NAD+ (R07765, EC 1.3.1.9). Catalysed by enoyl-[acyl-carrier protein] reductase I: fabI.
* trans-Dec-2-enoyl-[acp] <=> cis-Dec-3-enoyl-[acp] (R07639, EC 5.3.3.14). Catalysed by 3-hydroxyacyl-[acyl-carrier protein] dehydratase / trans-2-decenoyl-[acyl-carrier protein] isomerase: fabA.
* Long-chain fatty acid => Long-chain acyl-CoA. ATP + Long-chain fatty acid + CoA <=> AMP + Diphosphate + Long-chain acyl-CoA (R00390, EC 6.2.1.3). Catalysed by long-chain-fatty-acid---CoA ligase: BD65_200, BD65_2542.

Other genes on the map:
* BD65_2683: hypothetical protein [K02078]
* acpP (BD65_58): acyl carrier protein [K02078]

Compounds on the reference map, across all species:
Acetyl-CoA; Malonyl-CoA; Palmitoyl-CoA; Acyl-[acyl-carrier protein]; Acyl-carrier protein; Hexadecanoic acid; Malonate; Long-chain fatty acid; 3-Oxoacyl-[acyl-carrier protein]; trans-2,3-Dehydroacyl-[acyl-carrier protein]; (9Z)-Octadecenoic acid; Oleoyl-[acyl-carrier protein]; Malonyl-[acyl-carrier protein]; (3R)-3-Hydroxyacyl-[acyl-carrier protein]; Octadecanoic acid; Decanoic acid; Dodecanoic acid; Long-chain acyl-CoA; Acetyl-[acyl-carrier protein]; Octadecanoyl-[acyl-carrier protein]; cis-Dec-3-enoyl-[acp]; But-2-enoyl-[acyl-carrier protein]; (3R)-3-Hydroxybutanoyl-[acyl-carrier protein]; (3R)-3-Hydroxydecanoyl-[acyl-carrier protein]; (3R)-3-Hydroxyoctanoyl-[acyl-carrier protein]; (3R)-3-Hydroxypalmitoyl-[acyl-carrier protein]; (3R)-3-Hydroxytetradecanoyl-[acyl-carrier protein]; Dodecanoyl-[acyl-carrier protein]; Acetoacetyl-[acp]; Butyryl-[acp]; 3-Oxohexanoyl-[acp]; (3R)-3-Hydroxyhexanoyl-[acyl-carrier protein]; trans-Hex-2-enoyl-[acp]; Hexanoyl-[acp]; 3-Oxooctanoyl-[acp]; trans-Oct-2-enoyl-[acp]; Octanoyl-[acp]; 3-Oxodecanoyl-[acp]; trans-Dec-2-enoyl-[acp]; Decanoyl-[acp]; 3-Oxododecanoyl-[acp]; (3R)-3-Hydroxydodecanoyl-[acyl-carrier protein]; trans-Dodec-2-enoyl-[acp]; 3-Oxotetradecanoyl-[acp]; trans-Tetradec-2-enoyl-[acp]; Tetradecanoyl-[acp]; 3-Oxohexadecanoyl-[acp]; trans-Hexadec-2-enoyl-[acp]; Hexadecanoyl-[acp]; Octanoic acid; Tetradecanoic acid; (9Z)-Hexadecenoic acid; 3-Oxostearoyl-[acp]; (3R)-3-Hydroxyoctadecanoyl-[acyl-carrier protein]; (2E)-Octadecenoyl-[acp]; Hexadecenoyl-[acyl-carrier protein]; Long-chain acyl-[acyl-carrier protein]; n-7 Unsaturated acyl-[acyl-carrier protein]

Modules complete in this genome:
* beta-Oxidation, acyl-CoA synthesis (M00086)
* Fatty acid biosynthesis, initiation (M00082)
* Fatty acid biosynthesis, elongation (M00083)

Related pathways:
* Citrate cycle (TCA cycle); Fatty acid degradation; beta-Alanine metabolism; Glycerolipid metabolism; Glycerophospholipid metabolism; Pyruvate metabolism; Lipoic acid metabolism
